Pathway: EGFR tyrosine kinase inhibitor resistance - Pteropus alecto (black flying fox)
KEGG pathway pale01521
Organism: Pteropus alecto (black flying fox) (Eukaryotes > Animals > Mammals > Chiroptera)
Projected from a reference pathway through KEGG orthologs, so not all of it need apply to this organism.
Class: Human Diseases > Drug resistance: antineoplastic

EGFR is a tyrosine kinase that participates in the regulation of cellular homeostasis. EGFR also serves as a stimulus for cancer growth. EGFR gene mutations and protein overexpression, both of which activate down- stream pathways, are associated with cancers, especially lung cancer. Several tyrosine kinase inhibitor (TKI) therapies against EGFR are currently administered and are initially effective in cancer patients who have EGFR mutations or aberrant activation of EGFR. However, the development of TKI resistance is common and results in the recurrence of tumors. Studies over the last decade have identified mechanisms that drive resistance to EGFR TKI treatment. Most outstanding mechanisms are: the secondary EGFR mutation (T790M), activation of alternative pathways (c-Met, HGF, AXL), aberrance of the downstream pathways (K-RAS mutations, loss of PTEN), impairment of the EGFR-TKIs-mediated apoptosis pathway (BCL2-like 11/BIM deletion polymorphism), histologic transformation, etc.

Interactions and regulation (reference wiring, genes placed by orthology)
EGF activates EGFR, the complex of ERBB2 + EGFR and the complex of EGFR + ERBB3.
The complex of ERBB2 + EGFR activates JAK1/JAK2, SRC, GAB1, PLCG1/PLCG2 and SHC1 group (SHC1, SHC2, SHC3, SHC4).
SRC activates STAT3 by phosphorylation.
JAK1/JAK2 activates STAT3 by phosphorylation.
STAT3 binds STAT3.
GAB1 activates PIK3CB group (PIK3CB, PIK3CA, PIK3CD, PIK3R1, PIK3R2, 102891637 [PIK3R1_2_3]).
PIK3CB group activates Phosphatidylinositol-3,4,5-trisphosphate.
Phosphatidylinositol-3,4,5-trisphosphate activates AKT3/AKT1/AKT2.
AKT3/AKT1/AKT2 activates MTOR by phosphorylation.
AKT3/AKT1/AKT2 inhibits BAD, GSK3B and FOXO3 by phosphorylation.
FOXO3 induces expression of BCL2L11.
MTOR activates RPS6KB1/RPS6KB2 by phosphorylation.
MTOR inhibits EIF4EBP1 by phosphorylation.
RPS6KB1/RPS6KB2 activates RPS6.
EIF4EBP1 inhibits EIF4E2/EIF4E/EIF4E1B.
SHC1 group activates GRB2.
GRB2 activates SOS1/SOS2.
SOS1/SOS2 activates HRAS/KRAS/NRAS.
HRAS/KRAS/NRAS activates BRAF/RAF1/ARAF.
BRAF/RAF1/ARAF activates MAP2K1/MAP2K2 by phosphorylation.
MAP2K1/MAP2K2 activates MAPK3/MAPK1 by phosphorylation.
MAPK3/MAPK1 inhibits BCL2L11 by phosphorylation.
BCL2L11 activates BAX.
BCL2L11 inhibits BCL2L1 and BCL2.
BCL2L1 inhibits BAX.
BCL2 inhibits BAX.
PLCG1/PLCG2 activates Diacylglycerol.
Diacylglycerol activates PRKCA/PRKCB/PRKCG.
PRKCA/PRKCB/PRKCG indirectly activates BRAF/RAF1/ARAF.
EGFR activates JAK1/JAK2, SRC, GAB1, PLCG1/PLCG2 and SHC1 group.
The complex of EGFR + ERBB3 activates JAK1/JAK2, SRC, GAB1, PLCG1/PLCG2 and SHC1 group.
TGFA activates EGFR, the complex of ERBB2 + EGFR and the complex of EGFR + ERBB3.
Gefitinib (JP19/USAN/INN) inhibits EGFR (this link is lost in the disease state).
Erlotinib (INN) inhibits EGFR (this link is lost in the disease state).
NRG2 activates the complex of EGFR + ERBB3 and the complex of ERBB3 + ERBB2.
The complex of ERBB3 + ERBB2 activates JAK1/JAK2, SRC, GAB1, PLCG1/PLCG2 and SHC1 group.
PTEN inhibits Phosphatidylinositol-3,4,5-trisphosphate (this link is lost in the disease state).
HGF activates the complex of MET + ERBB3 and MET.
MET activates ERBB3 by phosphorylation.
MET activates JAK1/JAK2, SRC, GAB1, PLCG1/PLCG2 and SHC1 group.
The complex of MET + ERBB3 activates JAK1/JAK2, SRC, GAB1, PLCG1/PLCG2 and SHC1 group.
IGF1 activates IGF1R.
IGF1R activates JAK1/JAK2, SRC, GAB1, PLCG1/PLCG2 and SHC1 group.
VEGFA activates KDR.
KDR activates JAK1/JAK2, SRC, GAB1, PLCG1/PLCG2 and SHC1 group.
PDGFA group (PDGFA, PDGFB, PDGFC, PDGFD) activates PDGFRA/PDGFRB.
PDGFRA/PDGFRB activates JAK1/JAK2, SRC, GAB1, PLCG1/PLCG2 and SHC1 group.
NF1 inhibits HRAS/KRAS/NRAS (this link is lost in the disease state).
FGF2 activates FGFR2/FGFR3.
FGFR2/FGFR3 activates JAK1/JAK2, SRC, GAB1, PLCG1/PLCG2 and SHC1 group.
GAS6 activates AXL.
AXL activates JAK1/JAK2, SRC, GAB1, PLCG1/PLCG2 and SHC1 group.
IL6 activates IL6R.
IL6R activates JAK1/JAK2, SRC, GAB1, PLCG1/PLCG2 and SHC1 group.

Genes
PIK3CB (102880320): phosphatidylinositol 4,5-bisphosphate 3-kinase catalytic subunit beta isoform [K00922; EC 2.7.1.153]
PIK3CA (102889227): phosphatidylinositol 4,5-bisphosphate 3-kinase catalytic subunit alpha isoform [K00922; EC 2.7.1.153]
PIK3CD (102889576): LOW QUALITY PROTEIN: phosphatidylinositol 4,5-bisphosphate 3-kinase catalytic subunit delta isoform [K00922; EC 2.7.1.153]
PTEN (102881949): phosphatidylinositol 3,4,5-trisphosphate 3-phosphatase and dual-specificity protein phosphatase PTEN isoform X1 [K01110; EC 3.1.3.16, 3.1.3.48, 3.1.3.67]
PLCG1 (102896228): 1-phosphatidylinositol 4,5-bisphosphate phosphodiesterase gamma-1 isoform X1 [K01116; EC 3.1.4.11]
BAD (102877892): bcl2-associated agonist of cell death isoform X1 [K02158]
BAX (102885135): apoptosis regulator BAX isoform X1 [K02159]
BCL2 (102896443): apoptosis regulator Bcl-2 [K02161]
PIK3R1 (102879163): phosphatidylinositol 3-kinase regulatory subunit alpha isoform X1 [K02649]
PIK3R2 (102879453): phosphatidylinositol 3-kinase regulatory subunit beta [K02649]
102891637: phosphoinositide-3-kinase regulatory subunit alpha/beta/delta [K02649]
PRKCA (102887078): protein kinase C alpha type [K02677; EC 2.7.11.13]
HRAS (102896270): GTPase HRas isoform X3 [K02833]
RPS6 (102891633): 40S ribosomal protein S6 [K02991]
GSK3B (102882441): glycogen synthase kinase-3 beta isoform X4 [K03083; EC 2.7.11.26]
SOS1 (102882462): son of sevenless homolog 1 isoform X1 [K03099]
SOS2 (102889597): son of sevenless homolog 2 [K03099]
EIF4E2 (102894970): eukaryotic translation initiation factor 4E type 2 [K03259]
EIF4E (102898578): eukaryotic translation initiation factor 4E [K03259]
EIF4E1B (102898723): eukaryotic translation initiation factor 4E type 1B [K03259]
EGF (102891552): pro-epidermal growth factor isoform X1 [K04357]
PDGFA (102893670): platelet-derived growth factor subunit A [K04359]
EGFR (102893495): epidermal growth factor receptor [K04361; EC 2.7.10.1]
PDGFRA (102895362): platelet-derived growth factor receptor alpha isoform X1 [K04363; EC 2.7.10.1]
GRB2 (102878822): growth factor receptor-bound protein 2 isoform X1 [K04364]
BRAF (102878393): serine/threonine-protein kinase B-raf isoform X2 [K04365; EC 2.7.11.1]
RAF1 (102893439): RAF proto-oncogene serine/threonine-protein kinase isoform X1 [K04366; EC 2.7.11.1]
MAP2K1 (102897122): dual specificity mitogen-activated protein kinase kinase 1 isoform X1 [K04368; EC 2.7.12.2]
MAP2K2 (102879034): dual specificity mitogen-activated protein kinase kinase 2 [K04369; EC 2.7.12.2]
MAPK3 (102885749): mitogen-activated protein kinase 3 [K04371; EC 2.7.11.24]
MAPK1 (102895390): mitogen-activated protein kinase 1 [K04371; EC 2.7.11.24]
JAK2 (102882079): tyrosine-protein kinase JAK2 [K04447; EC 2.7.10.2]
AKT3 (102879337): RAC-gamma serine/threonine-protein kinase isoform X1 [K04456; EC 2.7.11.1]
AKT1 (102885144): RAC-alpha serine/threonine-protein kinase isoform X1 [K04456; EC 2.7.11.1]
AKT2 (102898305): LOW QUALITY PROTEIN: RAC-beta serine/threonine-protein kinase [K04456; EC 2.7.11.1]
BCL2L1 (102887704): bcl-2-like protein 1 [K04570]
RPS6KB1 (102889369): ribosomal protein S6 kinase beta-1 isoform X1 [K04688; EC 2.7.11.1]
RPS6KB2 (102891214): ribosomal protein S6 kinase beta-2 isoform X1 [K04688; EC 2.7.11.1]
STAT3 (102884374): LOW QUALITY PROTEIN: signal transducer and activator of transcription 3 [K04692]
IL6R (102878027): interleukin-6 receptor subunit alpha [K05055]
ERBB2 (102885300): LOW QUALITY PROTEIN: receptor tyrosine-protein kinase erbB-2 [K05083; EC 2.7.10.1]
ERBB3 (102895392): receptor tyrosine-protein kinase erbB-3 [K05084; EC 2.7.10.1]
IGF1R (102885962): insulin-like growth factor 1 receptor [K05087; EC 2.7.10.1]
PDGFRB (102887643): platelet-derived growth factor receptor beta isoform X1 [K05089; EC 2.7.10.1]
FGFR2 (102882899): fibroblast growth factor receptor 2 isoform X8 [K05093; EC 2.7.10.1]
FGFR3 (102878342): fibroblast growth factor receptor 3 [K05094; EC 2.7.10.1]
KDR (102896638): vascular endothelial growth factor receptor 2 [K05098; EC 2.7.10.1]
MET (102885990): hepatocyte growth factor receptor isoform X1 [K05099; EC 2.7.10.1]
AXL (102882962): tyrosine-protein kinase receptor UFO isoform X1 [K05115; EC 2.7.10.1]
IL6 (102895746): interleukin-6 [K05405]
VEGFA (102890394): vascular endothelial growth factor A isoform X2 [K05448]
PDGFC (102890668): platelet-derived growth factor C isoform X1 [K05450]
PDGFD (102894123): platelet-derived growth factor D isoform X1 [K05450]
NRG2 (102893043): pro-neuregulin-2, membrane-bound isoform [K05456]
IGF1 (102890331): insulin-like growth factor I isoform X3 [K05459]
HGF (102884470): hepatocyte growth factor isoform X1 [K05460]
GAS6 (102880749): growth arrest-specific 6 [K05464]
SRC (102891249): proto-oncogene tyrosine-protein kinase Src [K05704; EC 2.7.10.2]
PLCG2 (102883128): 1-phosphatidylinositol 4,5-bisphosphate phosphodiesterase gamma-2 [K05859; EC 3.1.4.11]
SHC1 (102894443): LOW QUALITY PROTEIN: SHC-transforming protein 1 [K06279]
MTOR (102885092): serine/threonine-protein kinase mTOR [K07203; EC 2.7.11.1]
EIF4EBP1 (102881655): eukaryotic translation initiation factor 4E-binding protein 1 [K07205]
KRAS (102895590): GTPase KRas isoform X1 [K07827]
NRAS (102885950): GTPase NRas isoform X2 [K07828]
NF1 (102889457): neurofibromin isoform X2 [K08052]
TGFA (102887662): protransforming growth factor alpha isoform X1 [K08774]
ARAF (102877877): serine/threonine-protein kinase A-Raf isoform X2 [K08845; EC 2.7.11.1]
FOXO3 (102890472): forkhead box protein O3 [K09408]
GAB1 (102881252): GRB2-associated-binding protein 1 isoform X6 [K09593]
JAK1 (102880365): tyrosine-protein kinase JAK1 isoform X1 [K11217; EC 2.7.10.2]
BCL2L11 (102890309): bcl-2-like protein 11 isoform X1 [K16341]
PDGFB (102897699): platelet-derived growth factor subunit B isoform X1 [K17386]
SHC2 (102885958): SHC-transforming protein 2 [K17447]
SHC3 (102879956): SHC-transforming protein 3 [K17448]
SHC4 (102888926): SHC-transforming protein 4 [K17449]
FGF2 (107196088): fibroblast growth factor 2 [K18497]
PRKCB (102880663): protein kinase C beta type [K19662; EC 2.7.11.13]
PRKCG (102888961): protein kinase C gamma type [K19663; EC 2.7.11.13]
